One subsystem of EMBL GEMs Pontibacter chinhatensis LP51, a genome-scale metabolic model of Pontibacter chinhatensis LP51: 3 reactions and 1 gene.
The model file names no subsystems; reactions are grouped by the subsystem or pathway that their identifiers have in BiGG, VMH, KEGG or MetaCyc, so a group may be only a fragment of its pathway.

1. Hydrolysis of galactomannan (extracellular)
   149 H2O + Galactomannan (n=600 repeat units mannose, alpha-1,4 man) => 150 Galactomannan(n=4 repeat units mannose, alpha-1,4 man)  (extracellular space)
   Genes: WP_092099160.1

2. Hydrolysis of galactomannan (extracellular)
   99 H2O + Galactomannan (n=600 repeat units mannose, alpha-1,4 man) => 100 Galactomannan(n=6 repeat units mannose, alpha-1,4 man)  (extracellular space)
   Genes: WP_092099160.1

3. Hydrolysis of galactomannan (extracellular)
   124 H2O + Galactomannan (n=600 repeat units mannose, alpha-1,4 man) => 75 Galactomannan(n=4 repeat units mannose, alpha-1,4 man) + 50 Galactomannan(n=6 repeat units mannose, alpha-1,4 man)  (extracellular space)
   Genes: WP_092099160.1

Subsystem: Mannan Metabolism